Organism: Methanocella paludicola SANAE. Proteins placed by automatic annotation (unreviewed entries).

Sub-pathway: sirohydrochlorin from precorrin-2
Step 1 of 1: precorrin-2 dehydrogenase (EC 1.3.1.76). Genes: cysG (MCP_2929, D1Z2S9)
  precorrin-2 + NAD(+) = sirohydrochlorin + NADH + 2 H(+) [RHEA:15613]

Pathway: siroheme biosynthesis (porphyrin-containing compound metabolism) in Methanocella paludicola SANAE.
